One subsystem of KBase model GCF_001011155.1, a genome-scale metabolic model of Hoeflea sp. IMCC20628: 5 reactions and 13 genes.
The model file names no subsystems; reactions are grouped by the subsystem or pathway that their identifiers have in BiGG, VMH, KEGG or MetaCyc, so a group may be only a fragment of its pathway.

1. Cadmium-translocating P-type ATPase, EC 3.6.3.3, 3.6.3.46, 3.A.3.-.-
   H2O [cytosol] + ATP [cytosol] + Cd2+ [cytosol] => ADP [cytosol] + Phosphate [cytosol] + H+ [cytosol] + Cd2+ [extracellular space]
   Genes: IMCC20628_RS22845 and IMCC20628_RS23860 and IMCC20628_RS04480 and IMCC20628_RS23745 and IMCC20628_RS21940 and IMCC20628_RS23850

2. phosphate-transporting ATPase, EC 3.6.3.27, 3.A.1.7.-, 7.3.2.1
   H2O [cytosol] + ATP [cytosol] + Phosphate [extracellular space] <=> ADP [cytosol] + 2 Phosphate [cytosol] + H+ [cytosol]
   Genes: IMCC20628_RS18040 and IMCC20628_RS18045 and IMCC20628_RS18050 and IMCC20628_RS18035

3. zinc transport via ABC system, EC 3.A.1.15.-, 7.2.2.s
   H2O [cytosol] + ATP [cytosol] + Zn2+ [extracellular space] => ADP [cytosol] + Phosphate [cytosol] + Zn2+ [cytosol] + H+ [cytosol]
   Genes: IMCC20628_RS13225 and IMCC20628_RS13215 and IMCC20628_RS13220

4. ATP phosphohydrolase (ferric-ion-transporting), EC 3.6.3.30, 7.2.2.e
   H2O [cytosol] + ATP [cytosol] + fe3 [extracellular space] => ADP [cytosol] + Phosphate [cytosol] + H+ [cytosol] + fe3 [cytosol]

5. Mercury (Hg+2) ABC transporter
   H2O [cytosol] + ATP [cytosol] + Hg2+ [cytosol] => ADP [cytosol] + Phosphate [cytosol] + H+ [cytosol] + Hg2+ [extracellular space]
   Genes: IMCC20628_RS22845 and IMCC20628_RS23860 and IMCC20628_RS04480 and IMCC20628_RS23745 and IMCC20628_RS21940 and IMCC20628_RS23850

Genes: IMCC20628_RS22845, IMCC20628_RS23860, IMCC20628_RS04480, IMCC20628_RS23745, IMCC20628_RS21940, IMCC20628_RS23850, IMCC20628_RS18040, IMCC20628_RS18045, IMCC20628_RS18050, IMCC20628_RS18035, IMCC20628_RS13225, IMCC20628_RS13215, IMCC20628_RS13220

Subsystem: Inorganic Ion Transport and Metabolism